DNA replication - Gemella sp. oral taxon 928
KEGG pathway got03030
Organism: Gemella sp. oral taxon 928 (Prokaryotes > Bacteria > Bacilli > Gemella)
Derived from the reference map by orthology, which does not show that the pathway is active here.
Class: Genetic Information Processing > Replication and repair

A complex network of interacting proteins and enzymes is required for DNA replication. Generally, DNA replication follows a multistep enzymatic pathway. At the DNA replication fork, a DNA helicase (DnaB or MCM complex) precedes the DNA synthetic machinery and unwinds the duplex parental DNA in cooperation with the SSB or RPA. On the leading strand, replication occurs continuously in a 5 to 3 direction, whereas on the lagging strand, DNA replication occurs discontinuously by synthesis and joining of short Okazaki fragments. In prokaryotes, the leading strand replication apparatus consists of a DNA polymerase (pol III core), a sliding clamp (beta), and a clamp loader (gamma delta complex). The DNA primase (DnaG) is needed to form RNA primers. Normally, during replication of the lagging-strand DNA template, an RNA primer is removed either by an RNase H or by the 5 to 3 exonuclease activity of DNA pol I, and the DNA ligase joins the Okazaki fragments. In eukaryotes, three DNA polymerases (alpha, delta, and epsilon) have been identified. DNA primase forms a permanent complex with DNA polymerase alpha. PCNA and RFC function as a clamp and a clamp loader. FEN 1 and RNase H1 remove the RNA from the Okazaki fragments and DNA ligase I joins the DNA.

Genes:
* AXE85_01580: DNA polymerase III subunit alpha [K02337; EC 2.7.7.7]
* polC (AXE85_07995): DNA polymerase III subunit alpha [K03763; EC 2.7.7.7]
* AXE85_05415: DNA polymerase III subunit gamma/tau [K02343; EC 2.7.7.7]
* AXE85_04735: DNA polymerase III subunit delta [K02340; EC 2.7.7.7]
* AXE85_00730: DNA polymerase III subunit beta [K02338; EC 2.7.7.7]
* AXE85_07770: replicative DNA helicase [K02314; EC 5.6.2.3]
* AXE85_03770: DNA primase [K02316; EC 2.7.7.101]
* AXE85_03065: single-stranded DNA-binding protein [K03111]
* AXE85_05715: hypothetical protein [K03111]
* AXE85_07855: single-stranded DNA-binding protein [K03111]
* AXE85_03240: ribonuclease HII [K03470; EC 3.1.26.4]
* AXE85_00065: DNA polymerase I [K02335; EC 2.7.7.7]
